Vitamin B6 metabolism - Vibrio aquimaris
KEGG pathway vaq00750
Organism: Vibrio aquimaris (Prokaryotes > Bacteria > other Gammaproteobacteria > Vibrio)
Projected from a reference pathway through KEGG orthologs, so not all of it need apply to this organism.
Only part of this genome's gene assignments is listed here.
Class: Metabolism > Metabolism of cofactors and vitamins

## Pyridoxal phosphate biosynthesis, erythrose-4P => pyridoxal-P (module M00124, complete in this genome)
1. D-Erythrose 4-phosphate <=> 4-Phospho-D-erythronate. D-Erythrose 4-phosphate + NAD+ + H2O <=> 4-Phospho-D-erythronate + NADH + H+ (R01825, EC 1.2.1.72). Catalysed by D-erythrose 4-phosphate dehydrogenase: epd (FIV01_02025).
2. 4-Phospho-D-erythronate <=> 2-Oxo-3-hydroxy-4-phosphobutanoate. 4-Phospho-D-erythronate + NAD+ <=> 2-Oxo-3-hydroxy-4-phosphobutanoate + NADH + H+ (R04210, EC 1.1.1.290). Catalysed by erythronate-4-phosphate dehydrogenase: pdxB (FIV01_10545).
3. 2-Oxo-3-hydroxy-4-phosphobutanoate <=> O-Phospho-4-hydroxy-L-threonine. O-Phospho-4-hydroxy-L-threonine + 2-Oxoglutarate <=> 2-Oxo-3-hydroxy-4-phosphobutanoate + L-Glutamate (R05085, EC 2.6.1.52). Catalysed by phosphoserine aminotransferase: serC (FIV01_08990).
4. O-Phospho-4-hydroxy-L-threonine => 2-Amino-3-oxo-4-phosphonooxybutyrate. O-Phospho-4-hydroxy-L-threonine + NAD+ <=> 2-Amino-3-oxo-4-phosphonooxybutyrate + NADH + H+ (R05681, EC 1.1.1.262). Catalysed by 4-hydroxythreonine-4-phosphate dehydrogenase: pdxA (FIV01_12545).
5. 2-Amino-3-oxo-4-phosphonooxybutyrate => 3-Amino-2-oxopropyl phosphate. 2-Amino-3-oxo-4-phosphonooxybutyrate <=> 3-Amino-2-oxopropyl phosphate + CO2 (R07406, EC 1.1.1.262). Catalysed by 4-hydroxythreonine-4-phosphate dehydrogenase: pdxA.
6. 3-Amino-2-oxopropyl phosphate => Pyridoxine phosphate. 3-Amino-2-oxopropyl phosphate + 1-Deoxy-D-xylulose 5-phosphate <=> Pyridoxine phosphate + Orthophosphate + 2 H2O (R05838, EC 2.6.99.2). Catalysed by pyridoxine 5-phosphate synthase: pdxJ (FIV01_02395).
7. Pyridoxine phosphate => Pyridoxal phosphate. Pyridoxine phosphate + Oxygen <=> Hydrogen peroxide + Pyridoxal phosphate (R00278, EC 1.4.3.5). Catalysed by pyridoxamine 5'-phosphate oxidase: pdxH (FIV01_18045).

## Further reactions
O-Phospho-4-hydroxy-L-threonine => 4-Hydroxy-L-threonine. O-Phospho-4-hydroxy-L-threonine + H2O <=> 4-Hydroxy-L-threonine + Orthophosphate (R05086, EC 4.2.3.1). Catalysed by threonine synthase: thrC (FIV01_02530).
Pyridoxine <=> Pyridoxal. Pyridoxine + Oxygen <=> Pyridoxal + Hydrogen peroxide (R01711, EC 1.4.3.5). Catalysed by pyridoxamine 5'-phosphate oxidase: pdxH.
Pyridoxamine phosphate => Pyridoxal phosphate. Pyridoxamine phosphate + H2O + Oxygen <=> Pyridoxal phosphate + Ammonia + Hydrogen peroxide (R00277, EC 1.4.3.5). Catalysed by pyridoxamine 5'-phosphate oxidase: pdxH.
Pyridoxamine <=> Pyridoxal. Pyridoxamine + H2O + Oxygen <=> Pyridoxal + Ammonia + Hydrogen peroxide (R01710, EC 1.4.3.5). Catalysed by pyridoxamine 5'-phosphate oxidase: pdxH.

## Modules complete in this genome
Pyridoxal phosphate biosynthesis, erythrose-4P => pyridoxal-P (M00124)
